Cationic antimicrobial peptide (CAMP) resistance - Novosphingobium decolorationis
KEGG pathway ndr01503
Organism: Novosphingobium decolorationis (Prokaryotes > Bacteria > Alphaproteobacteria > Novosphingobium)
The steps and any description are KEGG's general ones. This genome's genes are matched to them by orthology.
Only part of this genome's gene assignments is listed here.
Class: Human Diseases > Drug resistance: antimicrobial

Genes
HT578_00805: N-acetylmuramoyl-L-alanine amidase [K01448; EC 3.5.1.28]
HT578_10600: peptidylprolyl isomerase [K03767; EC 5.2.1.8]
HT578_07885: Do family serine endopeptidase [K04771; EC 3.4.21.107]
HT578_13465: multidrug efflux RND transporter permease subunit [K18138]
